Organism: Fusarium nygamai. Proteins placed by automatic annotation (unreviewed entries).

Other members. Genes: FNYG_07660 (A0A2K0W9M0), FNYG_03157 (A0A2K0WMV5), FNYG_00475 (A0A2K0WVE2)

Pathway: selenocysteinyl-tRNA(Sec) biosynthesis (aminoacyl-trna biosynthesis) in Fusarium nygamai.
